# RNA processing > messenger ribonucleoparticle (mRNP) export > TREX/THO mRNP trafficking complex

Organism: Fragaria vesca
Source: MapMan bin assignment (PLAZA 5.0)

RNA processing > messenger ribonucleoparticle (mRNP) export > TREX/THO mRNP trafficking complex > THO subcomplex (8):
- FvH4_3g41760
- FvH4_2g13990
- FvH4_7g03810
- FvH4_4g00100
- FvH4_1g07921
- FvH4_4g33200
- FvH4_2g34320
- FvH4_3g41780

RNA processing > messenger ribonucleoparticle (mRNP) export > TREX/THO mRNP trafficking complex > mRNA export adaptor activities (3):
FvH4_1g28810, FvH4_3g35460, FvH4_5g04680

RNA processing > messenger ribonucleoparticle (mRNP) export > TREX/THO mRNP trafficking complex > helicase (UAP56) (2):
- FvH4_2g29210
- FvH4_6g29970

RNA processing > messenger ribonucleoparticle (mRNP) export > TREX/THO mRNP trafficking complex > UAP56-associated mRNA export factor (MOS11) (1):
- FvH4_6g14930

RNA processing > messenger ribonucleoparticle (mRNP) export > TREX/THO mRNP trafficking complex > regulatory mRNA export factor (SDE5) (6):
- FvH4_5g18840
- FvH4_3g38560
- FvH4_3g09380
- FvH4_5g18730
- FvH4_3g20430
- FvH4_6g17870

RNA processing > messenger ribonucleoparticle (mRNP) export > TREX/THO mRNP trafficking complex > regulatory mRNA export factor (ZC11A) (2):
- FvH4_5g18690
- FvH4_1g03572

Identifier: 16.10.1
Parent bin: RNA processing > messenger ribonucleoparticle (mRNP) export
Child terms with annotated genes: RNA processing > messenger ribonucleoparticle (mRNP) export > TREX/THO mRNP trafficking complex > THO subcomplex (8); RNA processing > messenger ribonucleoparticle (mRNP) export > TREX/THO mRNP trafficking complex > mRNA export adaptor activities (3); RNA processing > messenger ribonucleoparticle (mRNP) export > TREX/THO mRNP trafficking complex > helicase (UAP56) (2); RNA processing > messenger ribonucleoparticle (mRNP) export > TREX/THO mRNP trafficking complex > UAP56-associated mRNA export factor (MOS11) (1); RNA processing > messenger ribonucleoparticle (mRNP) export > TREX/THO mRNP trafficking complex > regulatory mRNA export factor (SDE5) (6); RNA processing > messenger ribonucleoparticle (mRNP) export > TREX/THO mRNP trafficking complex > regulatory mRNA export factor (ZC11A) (2)
